Tetrahydrofolate interconversion in Citreimonas salinaria

Class: One-carbon metabolism. Proteins placed by automatic annotation (unreviewed entries).

Member: glycine hydroxymethyltransferase (EC 2.1.2.1); D-alanine 2-hydroxymethyltransferase (EC 2.1.2.7). Genes: glyA (SAMN05444340_104222, A0A1H3HX54)
  (6R)-5,10-methylene-5,6,7,8-tetrahydrofolate + glycine + H2O = (6S)-5,6,7,8-tetrahydrofolate + L-serine [RHEA:15481]
  (6R)-5,10-methylene-5,6,7,8-tetrahydrofolate + D-alanine + H2O = 2-methylserine + (6S)-5,6,7,8-tetrahydrofolate [RHEA:10064]
Member: methylenetetrahydrofolate reductase (NADH) (EC 1.5.1.54); methylenetetrahydrofolate reductase [NAD(P)H] (EC 1.5.1.20). Genes: SAMN05444340_10825 (A0A1H3JW35)
  (6S)-5-methyl-5,6,7,8-tetrahydrofolate + NAD(+) = (6R)-5,10-methylene-5,6,7,8-tetrahydrofolate + NADH + H(+) [RHEA:19821]
Member: formate--tetrahydrofolate ligase (EC 6.3.4.3). Genes: fhs (SAMN05444340_106139, A0A1H3J991)
  (6S)-5,6,7,8-tetrahydrofolate + formate + ATP = (6R)-10-formyltetrahydrofolate + ADP + phosphate [RHEA:20221]
Member: methylenetetrahydrofolate dehydrogenase (NADP(+)) (EC 1.5.1.5); methenyltetrahydrofolate cyclohydrolase (EC 3.5.4.9). Genes: folD (SAMN05444340_106140, A0A1H3J913)
  (6R)-5,10-methylene-5,6,7,8-tetrahydrofolate + NADP(+) = (6R)-5,10-methenyltetrahydrofolate + NADPH [RHEA:22812]
  (6R)-5,10-methenyltetrahydrofolate + H2O = (6R)-10-formyltetrahydrofolate + H(+) [RHEA:23700]
